MapMan bin: RNA processing > RNA modification > N6-threonylcarbamoylation > KEOPS/EKC threonylcarbamoyl-AMP synthase complex > component PCC1
Species: Hordeum vulgare
Database: MapMan bin assignment (PLAZA 5.0)
Identifier: 16.5.2.2.4
Parent bin: RNA processing > RNA modification > N6-threonylcarbamoylation > KEOPS/EKC threonylcarbamoyl-AMP synthase complex

Genes assigned to this bin (1):
- Horvu_MOREX_2H01G637400
